Fatty acid biosynthesis in Candidatus Pelagibacter ubique HTCC1062

Class: Lipid metabolism. Proteins placed by automatic annotation (unreviewed entries).

Member: enoyl-[acyl-carrier-protein] reductase (NADH) (EC 1.3.1.9). Genes: fabI (SAR11_0395, Q4FNM3)
  a 2,3-saturated acyl-[ACP] + NAD(+) = a (2E)-enoyl-[ACP] + NADH + H(+) [RHEA:10240]
Member: 3-hydroxyacyl-[acyl-carrier-protein] dehydratase (EC 4.2.1.59). Genes: fabA (SAR11_0397, Q4FNM1)
  a (3R)-hydroxyacyl-[ACP] = a (2E)-enoyl-[ACP] + H2O [RHEA:13097]
Member: 3-oxoacyl-[acyl-carrier-protein] reductase (EC 1.1.1.100). Genes: fabG (SAR11_0707, Q4FMR3)
  a (3R)-hydroxyacyl-[ACP] + NADP(+) = a 3-oxoacyl-[ACP] + NADPH + H(+) [RHEA:17397]
Other members. Genes: accB (SAR11_0727, Q4FMP3), acpP (SAR11_0708, Q4FMR2)
